Glycogen biosynthesis in Rugosibacter aromaticivorans

Class: Glycan biosynthesis. Proteins placed by automatic annotation (unreviewed entries).

Member: glucose-1-phosphate adenylyltransferase (EC 2.7.7.27). Genes: glgC (PG1C_05960, A0A0C5J8U9)
  alpha-D-glucose 1-phosphate + ATP + H(+) = ADP-alpha-D-glucose + diphosphate [RHEA:12120]
Member: starch synthase (EC 2.4.1.21). Genes: glgA (PG1C_05920, A0A0C5IZF0)
  [(1->4)-alpha-D-glucosyl](n) + ADP-alpha-D-glucose = [(1->4)-alpha-D-glucosyl](n+1) + ADP + H(+) [RHEA:18189]
Other members. Genes: glgB (PG1C_05990, A0A0C5JLA2)
